# T cell receptor signaling pathway - Eptesicus fuscus (big brown bat)
KEGG pathway efus04660
Organism: Eptesicus fuscus (big brown bat) (Eukaryotes > Animals > Mammals > Chiroptera)
Genes are placed on KEGG's reference pathway by orthology. The organism may not use every step.
Class: Organismal Systems > Immune system

[Interactions and regulation (reference wiring, genes placed by orthology)]
  PTPRC activates LCK and FYN by dephosphorylation.
  FYN activates LCK and 103299676 [ZAP70] by phosphorylation.
  LCK activates 103299676 [ZAP70] by phosphorylation.
  103299676 [ZAP70] binds CD247 and DLG1.
  103299676 [ZAP70] activates MAPK14 group (MAPK14, MAPK13, MAPK12, MAPK11), LAT and LCP2 by phosphorylation.
  CD247 binds FYN (phosphorylation).
  DLG1 binds MAPK14 group.
  MAPK14 group indirectly activates NFATC2/NFATC1/NFATC3.
  NFATC2/NFATC1/NFATC3 induces expression of IL2, IL4, IL5, IL10, IFNG, CSF2, TNF and CDK4.
  LAT binds GRAP2.
  GRAP2 binds LCP2.
  CD4/CD8A/CD8B binds LCK.
  103293819 [CD3E] binds FYN (phosphorylation).
  CBLB inhibits LCK and FYN by ubiquitination.
  CBLB inhibits 103299676 [ZAP70] by ubiquitination.
  NCK1/NCK2 binds LCP2.
  NCK1/NCK2 activates PAK1 group (PAK1, PAK2, PAK3, PAK4, PAK5, PAK6) by phosphorylation.
  GRB2 binds LAT.
  GRB2 activates SOS2/SOS1.
  SOS2/SOS1 activates RASGRP1.
  RASGRP1 activates HRAS/KRAS/NRAS.
  HRAS/KRAS/NRAS acts indirectly on FOS/JUN.
  HRAS/KRAS/NRAS activates RAF1.
  RAF1 activates MAP2K1/MAP2K2 by phosphorylation.
  MAP2K1/MAP2K2 activates MAPK1/MAPK3 by phosphorylation.
  MAPK1/MAPK3 activates FOS/JUN by phosphorylation.
  FOS/JUN induces expression of IL2, IL4, IL5, IL10, IFNG, CSF2, TNF and CDK4.
  ITK/TEC binds LCP2.
  ITK/TEC activates VAV3/VAV2/VAV1 and PLCG1 by phosphorylation.
  VAV3/VAV2/VAV1 binds LCP2.
  VAV3/VAV2/VAV1 activates CDC42 group (CDC42, RHOA, 103286714 [CDC42], 103289160 [CDC42], 103295254 [RHOA]).
  PLCG1 binds LCP2 and LAT.
  PLCG1 is linked to PRKCQ and RASGRP1 via Diacylglycerol.
  PLCG1 activates D-myo-Inositol 1,4,5-trisphosphate.
  PRKCQ activates MAP3K7.
  PRKCQ activates CARD11 by phosphorylation.
  MAP3K7 activates IKBKB by phosphorylation.
  IKBKB phosphorylates NFKBIB/NFKBIA/NFKBIE.
  NFKBIB/NFKBIA/NFKBIE dissociates from NFKB1/RELA.
  NFKB1/RELA induces expression of IL2, IL4, IL5, IL10, IFNG, CSF2, TNF and CDK4.
  Calcium cation activates PPP3CB group (PPP3CB, PPP3CC, PPP3CA, PPP3R2, PPP3R1).
  PPP3CB group activates NFATC2/NFATC1/NFATC3 by dephosphorylation.
  PTPN6/PTPN11 binds PDCD1 and CTLA4.
  PTPN6/PTPN11 inhibits 103299676 [ZAP70], CD247 and PIK3CA group (PIK3CA, PIK3CD, PIK3CB, PIK3R3, PIK3R2, PIK3R1) by dephosphorylation.
  PDCD1 activates PPP2CB group (PPP2CB, PPP2R1B, PPP2R1A, PPP2R2B, PPP2R2D, PPP2R2C, PPP2R2A, PPP2R3A, PPP2R3C, PPP2R3B, PPP2R5E, PPP2R5A, PPP2R5D, PPP2R5C, PPP2R5B, 103286718 [PPP2C]).
  PPP2CB group inhibits AKT2/AKT3/AKT1 by dephosphorylation.
  AKT2/AKT3/AKT1 inhibits GSK3B by phosphorylation.
  AKT2/AKT3/AKT1 activates MAP3K8 by phosphorylation.
  MAP3K8 activates MAP3K14 by phosphorylation.
  MAP3K14 activates the complex of IKBKB + IKBKG + CHUK by phosphorylation.
  GSK3B inhibits NFATC2/NFATC1/NFATC3 by phosphorylation.
  PIK3CA group is linked to AKT2/AKT3/AKT1 via Phosphatidylinositol-3,4,5-trisphosphate.
  PIK3CA group is linked to PDPK1 (relation type not given).
  PDPK1 activates AKT2/AKT3/AKT1 by phosphorylation.
  BCL10 binds MAP3K7.
  The complex of MALT1 + BCL10 + CARD11 activates IKBKG by ubiquitination.
  MAP2K7 activates MAP3K7 and MAPK10/MAPK8/MAPK9 by phosphorylation.
  MAPK10/MAPK8/MAPK9 activates FOS/JUN by phosphorylation.
  ICOS activates CD40LG and PIK3CA group.
  CD28 activates GRB2 and PIK3CA group.

[Genes]
  PIK3CA (103286747): phosphatidylinositol 4,5-bisphosphate 3-kinase catalytic subunit alpha isoform [K00922; EC 2.7.1.153]
  PIK3CD (103295411): phosphatidylinositol 4,5-bisphosphate 3-kinase catalytic subunit delta isoform isoform X1 [K00922; EC 2.7.1.153]
  PIK3CB (103296140): phosphatidylinositol 4,5-bisphosphate 3-kinase catalytic subunit beta isoform isoform X1 [K00922; EC 2.7.1.153]
  PLCG1 (103303954): 1-phosphatidylinositol 4,5-bisphosphate phosphodiesterase gamma-1 [K01116; EC 3.1.4.11]
  CDK4 (103292479): cyclin-dependent kinase 4 isoform X2 [K02089; EC 2.7.11.22]
  NFKB1 (103299786): nuclear factor NF-kappa-B p105 subunit [K02580]
  NFKBIB (103284340): NF-kappa-B inhibitor beta isoform X2 [K02581]
  PIK3R3 (103294784): phosphatidylinositol 3-kinase regulatory subunit gamma [K02649]
  PIK3R2 (103299551): phosphatidylinositol 3-kinase regulatory subunit beta [K02649]
  PIK3R1 (103305161): phosphatidylinositol 3-kinase regulatory subunit alpha isoform X1 [K02649]
  HRAS (103302548): GTPase HRas isoform X1 [K02833]
  GSK3B (103290720): glycogen synthase kinase-3 beta isoform X3 [K03083; EC 2.7.11.26]
  SOS2 (103283761): son of sevenless homolog 2 isoform X1 [K03099]
  SOS1 (103305666): son of sevenless homolog 1 [K03099]
  TNF (103300478): tumor necrosis factor isoform X1 [K03156]
  CD40LG (103302105): CD40 ligand [K03161]
  PPP2R1B (103293769): serine/threonine-protein phosphatase 2A 65 kDa regulatory subunit A beta isoform isoform X1 [K03456]
  PPP2R1A (103304255): serine/threonine-protein phosphatase 2A 65 kDa regulatory subunit A alpha isoform [K03456]
  PPP3CB (103289468): serine/threonine-protein phosphatase 2B catalytic subunit beta isoform isoform X1 [K04348; EC 3.1.3.16]
  PPP3CC (103295071): serine/threonine-protein phosphatase 2B catalytic subunit gamma isoform isoform X2 [K04348; EC 3.1.3.16]
  PPP3CA (103299789): protein phosphatase 3 catalytic subunit alpha [K04348; EC 3.1.3.16]
  RASGRP1 (103287296): RAS guanyl-releasing protein 1 isoform X3 [K04350]
  PPP2R2B (103285340): serine/threonine-protein phosphatase 2A 55 kDa regulatory subunit B beta isoform isoform X1 [K04354]
  PPP2R2D (103288691): serine/threonine-protein phosphatase 2A 55 kDa regulatory subunit B delta isoform isoform X3 [K04354]
  PPP2R2C (103294548): protein phosphatase 2, regulatory subunit B, gamma [K04354]
  PPP2R2A (103295052): serine/threonine-protein phosphatase 2A 55 kDa regulatory subunit B alpha isoform isoform X2 [K04354]
  GRB2 (103298291): growth factor receptor-bound protein 2 isoform X1 [K04364]
  RAF1 (103295757): RAF proto-oncogene serine/threonine-protein kinase isoform X1 [K04366; EC 2.7.11.1]
  MAP2K1 (103283794): dual specificity mitogen-activated protein kinase kinase 1 isoform X2 [K04368; EC 2.7.12.2]
  MAP2K2 (103294231): dual specificity mitogen-activated protein kinase kinase 2 [K04369; EC 2.7.12.2]
  MAPK1 (103287001): mitogen-activated protein kinase 1 isoform X1 [K04371; EC 2.7.11.24]
  MAPK3 (103296283): mitogen-activated protein kinase 3 [K04371; EC 2.7.11.24]
  FOS (103283560): protein c-Fos [K04379]
  103286718: serine/threonine-protein phosphatase 2A catalytic subunit alpha isoform isoform X1 [K04382; EC 3.1.3.16]
  PPP2CB (103290347): serine/threonine-protein phosphatase 2A catalytic subunit beta isoform isoform X1 [K04382; EC 3.1.3.16]
  103286714: cell division control protein 42 homolog [K04393]
  103289160: LOW QUALITY PROTEIN: cell division control protein 42 homolog [K04393]
  CDC42 (103291971): cell division control protein 42 homolog isoform X1 [K04393]
  PAK1 (103293618): serine/threonine-protein kinase PAK 1 [K04409; EC 2.7.11.1]
  PAK2 (103303550): serine/threonine-protein kinase PAK 2 [K04410; EC 2.7.11.1]
  MAP3K8 (103294008): mitogen-activated protein kinase kinase kinase 8 [K04415; EC 2.7.11.25]
  MAP3K7 (103293777): mitogen-activated protein kinase kinase kinase 7 isoform X2 [K04427; EC 2.7.11.25]
  MAP2K7 (103295027): dual specificity mitogen-activated protein kinase kinase 7 isoform X7 [K04431; EC 2.7.12.2]
  MAPK10 (103287875): mitogen-activated protein kinase 10 isoform X1 [K04440; EC 2.7.11.24]
  MAPK8 (103292821): mitogen-activated protein kinase 8 isoform X1 [K04440; EC 2.7.11.24]
  MAPK9 (103301660): mitogen-activated protein kinase 9 isoform X2 [K04440; EC 2.7.11.24]
  MAPK14 (103295508): mitogen-activated protein kinase 14 isoform X3 [K04441; EC 2.7.11.24]
  MAPK13 (103295577): mitogen-activated protein kinase 13 [K04441; EC 2.7.11.24]
  MAPK12 (103298650): mitogen-activated protein kinase 12 [K04441; EC 2.7.11.24]
  MAPK11 (103298707): mitogen-activated protein kinase 11 isoform X1 [K04441; EC 2.7.11.24]
  NFATC1 (103304832): nuclear factor of activated T-cells, cytoplasmic 1 isoform X1 [K04446]
  JUN (103284067): transcription factor Jun [K04448]
  AKT2 (103284312): RAC-beta serine/threonine-protein kinase isoform X2 [K04456; EC 2.7.11.1]
  AKT3 (103293483): RAC-gamma serine/threonine-protein kinase [K04456; EC 2.7.11.1]
  AKT1 (103301793): RAC-alpha serine/threonine-protein kinase isoform X1 [K04456; EC 2.7.11.1]
  MAP3K14 (103293009): mitogen-activated protein kinase kinase kinase 14 [K04466; EC 2.7.11.25]
  CHUK (103288473): inhibitor of nuclear factor kappa-B kinase subunit alpha isoform X1 [K04467; EC 2.7.11.10]
  103295254: transforming protein RhoA-like [K04513]
  RHOA (103298865): transforming protein RhoA [K04513]
  IFNG (103292513): interferon gamma [K04687]
  NFKBIA (103301979): NF-kappa-B inhibitor alpha [K04734]
  RELA (103291087): transcription factor p65 isoform X1 [K04735]
  CSF2 (103286945): granulocyte-macrophage colony-stimulating factor [K05427]
  IL5 (103286870): interleukin-5 [K05428]
  IL2 (103287584): interleukin-2 [K05429]
  IL4 (103290101): interleukin-4 [K05430]
  IL10 (103297476): interleukin-10 [K05443]
  PTPN6 (103289036): tyrosine-protein phosphatase non-receptor type 6 isoform X1 [K05697; EC 3.1.3.48]
  FYN (103302295): tyrosine-protein kinase Fyn isoform X1 [K05703; EC 2.7.10.2]
  VAV3 (103291132): guanine nucleotide exchange factor VAV3 [K05730]
  VAV2 (103296145): guanine nucleotide exchange factor VAV2 isoform X1 [K05730]
  VAV1 (103303157): proto-oncogene vav isoform X1 [K05730]
  PAK3 (103301610): serine/threonine-protein kinase PAK 3 [K05733; EC 2.7.11.1]
  PAK4 (103284333): serine/threonine-protein kinase PAK 4 [K05734; EC 2.7.11.1]
  PAK6 (103287306): serine/threonine-protein kinase PAK 6 [K05735; EC 2.7.11.1]
  PAK5 (103285671): serine/threonine-protein kinase PAK 5 [K05736; EC 2.7.11.1]
  LCK (103300142): tyrosine-protein kinase Lck isoform X1 [K05856; EC 2.7.10.2]
  NFKBIE (103296618): NF-kappa-B inhibitor epsilon [K05872]
  PPP3R2 (103286378): calcineurin subunit B type 2 [K06268]
  PPP3R1 (103291470): calcineurin subunit B type 1 [K06268]
  PDPK1 (103290523): 3-phosphoinositide-dependent protein kinase 1 isoform X1 [K06276; EC 2.7.11.1]
  103293741: T-cell surface glycoprotein CD3 delta chain [K06450]
  103293819: T-cell surface glycoprotein CD3 epsilon chain [K06451]
  103293740: T-cell surface glycoprotein CD3 gamma chain [K06452]
  CD247 (103296565): T-cell surface glycoprotein CD3 zeta chain [K06453]
  CD4 (103289023): T-cell surface glycoprotein CD4 [K06454]
  CD8A (103299088): T-cell surface glycoprotein CD8 alpha chain [K06458]
  CD8B (103299059): T-cell surface glycoprotein CD8 beta chain [K06459]
  CD28 (103290600): T-cell-specific surface glycoprotein CD28 [K06470]
  PTPRC (114229593): receptor-type tyrosine-protein phosphatase C [K06478; EC 3.1.3.48]
  CTLA4 (103290525): cytotoxic T-lymphocyte protein 4 [K06538]
  ICOS (103290598): inducible T-cell costimulator [K06713]
  PDCD1 (103283261): programmed cell death protein 1 [K06744]
  IKBKB (103288179): inhibitor of nuclear factor kappa-B kinase subunit beta [K07209; EC 2.7.11.10]
  IKBKG (103302255): NF-kappa-B essential modulator [K07210]
  PTPN11 (103287068): tyrosine-protein phosphatase non-receptor type 11 isoform X1 [K07293; EC 3.1.3.48]
  103299676: tyrosine-protein kinase ZAP-70 [K07360; EC 2.7.10.2]
  LCP2 (103291562): LOW QUALITY PROTEIN: lymphocyte cytosolic protein 2 [K07361]
  LAT (103300825): linker for activation of T-cells family member 1 [K07362]
  ITK (103291607): tyrosine-protein kinase ITK/TSK [K07363; EC 2.7.10.2]
  TEC (103284947): tyrosine-protein kinase Tec [K07364; EC 2.7.10.2]
  NCK1 (103296270): cytoplasmic protein NCK1 [K07365]
  GRAP2 (103289066): GRB2-related adapter protein 2 isoform X1 [K07366]
  CARD11 (103299195): caspase recruitment domain-containing protein 11 [K07367]
  BCL10 (103284169): B-cell lymphoma/leukemia 10 [K07368]
  MALT1 (103293287): mucosa-associated lymphoid tissue lymphoma translocation protein 1 isoform X1 [K07369; EC 3.4.22.-]
  KRAS (103285154): GTPase KRas isoform X1 [K07827]
  NRAS (103291212): GTPase NRas [K07828]
  PPP2R3A (103296345): serine/threonine-protein phosphatase 2A regulatory subunit B'' subunit alpha isoform X1 [K11583]
  PPP2R3C (103301982): serine/threonine-protein phosphatase 2A regulatory subunit B'' subunit gamma isoform X1 [K11583]
  PPP2R3B (103304576): serine/threonine-protein phosphatase 2A regulatory subunit B'' subunit beta [K11583]
  PPP2R5E (103283666): serine/threonine-protein phosphatase 2A 56 kDa regulatory subunit epsilon isoform isoform X1 [K11584]
  PPP2R5A (103290054): serine/threonine-protein phosphatase 2A 56 kDa regulatory subunit alpha isoform isoform X1 [K11584]
  PPP2R5D (103296652): serine/threonine-protein phosphatase 2A 56 kDa regulatory subunit delta isoform [K11584]
  PPP2R5C (103298034): serine/threonine-protein phosphatase 2A 56 kDa regulatory subunit gamma isoform isoform X4 [K11584]
  PPP2R5B (103302063): serine/threonine-protein phosphatase 2A 56 kDa regulatory subunit beta isoform isoform X1 [K11584]
  DLG1 (103303537): disks large homolog 1 isoform X1 [K12076]
  NFATC2 (103285754): nuclear factor of activated T-cells, cytoplasmic 2 [K17332]
  NFATC3 (103284606): nuclear factor of activated T-cells, cytoplasmic 3 isoform X1 [K17333]
  PRKCQ (103298591): protein kinase C theta type [K18052; EC 2.7.11.13]
  NCK2 (103296817): cytoplasmic protein NCK2 [K19862]
  CBLB (103301562): E3 ubiquitin-protein ligase CBL-B isoform X1 [K22517; EC 2.3.2.27]
